Pyridoxal 5'-phosphate biosynthesis in Moesziomyces antarcticus

Class: Cofactor biosynthesis. Proteins placed by automatic annotation (unreviewed entries).

Member: pyridoxal 5'-phosphate synthase (glutamine hydrolyzing) (EC 4.3.3.6). Genes: PAN0_011d4354 (A0A081CHI6)
  aldehydo-D-ribose 5-phosphate + D-glyceraldehyde 3-phosphate + L-glutamine = pyridoxal 5'-phosphate + L-glutamate + phosphate + 3 H2O + H(+) [RHEA:31507]
Other members. Genes: PSANT_04594 (A0A5C3FR46)
